Acarbose and validamycin biosynthesis - Fermentimonas caenicola
KEGG pathway pbt00525
Organism: Fermentimonas caenicola (Prokaryotes > Bacteria > Bacteroidota > Fermentimonas)
The steps and any description are KEGG's general ones. This genome's genes are matched to them by orthology.
Only part of this genome's gene assignments is listed here.
Class: Metabolism > Biosynthesis of other secondary metabolites

Reactions
D-Glucose 1-phosphate => dTDP-glucose. dTTP + D-Glucose 1-phosphate <=> Diphosphate + dTDP-glucose (R02328, EC 2.7.7.24). Catalysed by glucose-1-phosphate thymidylyltransferase: rmlA1 (ING2E5B_0185).
dTDP-glucose => dTDP-4-oxo-6-deoxy-D-glucose. dTDP-glucose <=> dTDP-4-oxo-6-deoxy-D-glucose + H2O (R06513, EC 4.2.1.46). Catalysed by dTDP-glucose 4,6-dehydratase: rfbB (ING2E5B_0187).
